Polypeptide chain elongation in Clostridium saccharobutylicum DSM 13864

Class: Protein biosynthesis. Proteins placed by automatic annotation (unreviewed entries).

Other members. Genes: efp (CLSA_c27000, U5MVK2)
